EMBL GEMs Domibacillus indicus SD 111: Valine, leucine, and isoleucine metabolism
Organism: Domibacillus indicus SD 111
17 reactions and 13 genes.
The model file names no subsystems; reactions are grouped by the subsystem or pathway that their identifiers have in BiGG, VMH, KEGG or MetaCyc, so a group may be only a fragment of its pathway.

1. 3-hydroxyisobutyryl-CoA hydrolase, EC 3.1.2.4
   H2O + (S)-3-Hydroxyisobutyryl-CoA → CoA + H+ + 3-Hydroxy-2-methylpropanoate  (cytosol)

2. Acetolactate synthase, EC 2.2.1.6
   H+ + 2 Pyruvate → (S)-2-Acetolactate + CO2  (cytosol)
   Genes: WP_046175428.1 and WP_082087916.1

3. Ketol-acid reductoisomerase (2,3-dihydroxy-3-methylbutanoate), EC 1.1.1.86
   (R)-2,3-Dihydroxy-3-methylbutanoate + NADP+ ⇌ (S)-2-Acetolactate + H+ + NADPH  (cytosol)
   Genes: WP_046175427.1

4. Acyl CoA dehydrogenase  isobutyryl CoA, EC 1.3.99.2
   O2 + 2 Isobutyryl-CoA → 2 H2O + 2 2-Methylprop-2-enoyl-CoA  (cytosol)
   Genes: WP_046173810.1 or WP_046175684.1

5. Dihydroxy-acid dehydratase (2,3-dihydroxy-3-methylbutanoate), EC 4.2.1.9
   (R)-2,3-Dihydroxy-3-methylbutanoate → 3-Methyl-2-oxobutanoate + H2O  (cytosol)
   Genes: WP_046174551.1 or WP_046175430.1

6. 2-isopropylmalate synthase, EC 2.3.3.13
   3-Methyl-2-oxobutanoate + Acetyl-CoA + H2O → 3-Carboxy-3-hydroxy-4-methylpentanoate + CoA + H+  (cytosol)
   Genes: WP_046174642.1

7. 2-isopropylmalate hydratase, EC 4.2.1.33
   2-Isopropylmaleate + H2O ⇌ 3-Carboxy-3-hydroxy-4-methylpentanoate  (cytosol)
   Genes: WP_046175424.1 and WP_046175425.1

8. Valine transaminase, EC 2.6.1.6
   2-Oxoglutarate + L-Valine ⇌ 3-Methyl-2-oxobutanoate + L-Glutamate  (cytosol)
   Genes: WP_046176158.1

9. Isoleucine transaminase, EC 2.6.1.42
   2-Oxoglutarate + L-Isoleucine ⇌ (S)-3-Methyl-2-oxopentanoate + L-Glutamate  (cytosol)
   Genes: WP_046176158.1

10. Leucine transaminase, EC 2.6.1.67
   2-Oxoglutarate + L-Leucine ⇌ 4-Methyl-2-oxopentanoate + L-Glutamate  (cytosol)
   Genes: WP_046176158.1

11. 3-isopropylmalate dehydrogenase, EC 1.1.1.85
   3-Carboxy-2-hydroxy-4-methylpentanoate + NAD+ → 3-Carboxy-4-methyl-2-oxopentanoate + H+ + NADH  (cytosol)
   Genes: WP_046175426.1

12. 2-Oxo-4-methyl-3-carboxypentanoate decarboxylation, EC 1.1.1.85
   3-Carboxy-4-methyl-2-oxopentanoate + H+ → 4-Methyl-2-oxopentanoate + CO2  (cytosol)
   Genes: none (spontaneous)

13. 3-isopropylmalate dehydratase, EC 4.2.1.33
   3-Carboxy-2-hydroxy-4-methylpentanoate ⇌ 2-Isopropylmaleate + H2O  (cytosol)
   Genes: WP_046175424.1 and WP_046175425.1

14. L-threonine deaminase, EC 4.3.1.19
   L-Threonine → 2-Oxobutanoate + Ammonium  (cytosol)
   Genes: WP_046174633.1

15. 2-aceto-2-hydroxybutanoate synthase, EC 2.2.1.6
   2-Oxobutanoate + H+ + Pyruvate → (S)-2-Aceto-2-hydroxybutanoate + CO2  (cytosol)
   Genes: WP_046175428.1 and WP_082087916.1

16. Ketol-acid reductoisomerase (2-Acetolactate), EC 1.1.1.86
   (S)-2-Aceto-2-hydroxybutanoate + H+ + NADPH ⇌ (R)-2,3-Dihydroxy-3-methylpentanoate + NADP+  (cytosol)
   Genes: WP_046175427.1

17. Dihydroxy-acid dehydratase (2,3-dihydroxy-3-methylpentanoate), EC 4.2.1.9
   (R)-2,3-Dihydroxy-3-methylpentanoate → (S)-3-Methyl-2-oxopentanoate + H2O  (cytosol)
   Genes: WP_046174551.1 or WP_046175430.1

Genes: WP_046175428.1, WP_082087916.1, WP_046173810.1, WP_046175684.1, WP_046174551.1, WP_046175430.1, WP_046176158.1, WP_046175426.1, WP_046175424.1, WP_046175425.1, WP_046174642.1, WP_046175427.1, WP_046174633.1